Organism: Vaccinium macrocarpon
Source: MapMan bin assignment (PLAZA 5.0)

Iron chelator transporter (6):
vmacro11505, vmacro08594, vmacro20430, vmacro05973, vmacro20431, vmacro06419

Oligopeptide transporter (12):
vmacro18407, vmacro03598, vmacro13856, vmacro19598, vmacro13855, vmacro03599, vmacro09631, vmacro06411, vmacro03615, vmacro03597, vmacro03596, vmacro04632

MapMan bin: Solute transport > carrier-mediated transport > OPT family
Identifier: 24.2.10
Parent bin: Solute transport > carrier-mediated transport
Child terms with annotated genes: Solute transport > carrier-mediated transport > OPT family > iron chelator transporter (YSL) (6); Solute transport > carrier-mediated transport > OPT family > oligopeptide transporter (OPT) (12)
